Organism: Punica granatum
Source: MapMan bin assignment (PLAZA 5.0)

Genes assigned to this bin (4):
PGR102G2035, PGR044G2339, PGR044G2380, PGR031G0754

MapMan bin: Amino acid metabolism > biosynthesis > shikimate family > phenylalanine and tyrosine > arogenate dehydrogenase (ADH)
Identifier: 4.1.5.2.3
Parent bin: Amino acid metabolism > biosynthesis > shikimate family > phenylalanine and tyrosine
